Organism: Mus musculus (translated from human by orthology)
Evidence: text mining, prediction, high-throughput screens or automatic expansion of pathway diagrams; not curated as such by hand

Text-mined or predicted regulation:
1. Gsk3b (Glycogen synthase kinase-3 beta) acts on [this gene product] [NetworKIN, REACH, Sparser; PMID 17570479, 31815665]
2. Cdk2 (Cyclin-dependent kinase 2) acts on [this gene product] [NetworKIN; PMID 17570479]
3. Dyrk2 (Dual specificity tyrosine-phosphorylation-regulated kinase 2) acts on [this gene product] [REACH, Sparser; PMID 31815665]
4. Mapk8 acts on [this gene product] [NetworKIN; PMID 17570479]
5. Mapk9 (Mitogen-activated protein kinase 9) acts on [this gene product] [NetworKIN; PMID 17570479]
6. Triobp (TRIO and F-actin-binding protein) acts on [this gene product] [REACH; PMID 31815665]
7. Transcription factors without a cited paper, each regulates transcription of [this gene product]: Cebpa [PAZAR, ReMap, DoRothEA confidence B]; Cebpd, Etv4, Hnf4g, Klf1, Nfe2, Nr2f6, Snapc4, Sox13 [ReMap, DoRothEA confidence D]; E2f4, Ets1, Hnf4a, Stat1 [PAZAR, DoRothEA confidence D]; Nrf1 [ENCODE-proximal]
8. Phosphorylation at Ser197 by Cdk5 [REACH, Sparser; PMID 26944284]
9. Phosphorylation at Ser198 by Cdk2 [KEA; PMID 17570479]
10. Phosphorylation at Thr219 by Gsk3b [KEA; PMID 17570479]; [this gene product] [REACH, Sparser; PMID 20688183]; Mapk9 [KEA; PMID 17570479]
11. Phosphorylation at Ser231 by Cdk1 [REACH; PMID 18809722]; Gsk3b [KEA; PMID 17570479]; Mapk8 [KEA; PMID 17570479]
12. Phosphorylation at Thr245 by Cdk2 [KEA; PMID 17570479]; Mapk8 [KEA; PMID 17570479]
13. Phosphorylation at Ser251 by Cdk1 [REACH; PMID 24785679]; Cdk5 [REACH; PMID 24785679]
14. Phosphorylation at Ser332 by Dyrk2 [REACH, Sparser; PMID 31815665]; Triobp [REACH; PMID 31815665]
15. Phosphorylation at Ser336 by Gsk3b [REACH, Sparser; PMID 31815665]; Triobp [REACH; PMID 31815665]

Target: Ndel1
Identifier: Q9ERR1
Protein name: Nuclear distribution protein nudE-like 1